TRNA-queuosine biosynthesis in Bacillus tequilensis

Class: tRNA modification. Proteins placed by automatic annotation (unreviewed entries).

Member: preQ1 synthase (EC 1.7.1.13). Genes: queF (G4P54_07210, A0A6H0WLP0)
  7-aminomethyl-7-carbaguanine + 2 NADP(+) = 7-cyano-7-carbaguanine + 2 NADPH + 3 H(+) [RHEA:13409]
Member: tRNA-guanosine(34) preQ1 transglycosylase (EC 2.4.2.29). Genes: tgt (G4P54_14110, A0A6H0WNE3)
  7-aminomethyl-7-carbaguanine + guanosine(34) in tRNA = 7-aminomethyl-7-carbaguanosine(34) in tRNA + guanine [RHEA:24104]
Member: S-adenosylmethionine:tRNA ribosyltransferase-isomerase (EC 2.4.99.17). Genes: queA (G4P54_14115, A0A6H0WMV3)
  7-aminomethyl-7-carbaguanosine(34) in tRNA + S-adenosyl-L-methionine = epoxyqueuosine(34) in tRNA + adenine + L-methionine + 2 H(+) [RHEA:32155]
